Organism: Naja naja. Proteins placed by automatic annotation (unreviewed entries).

Member: succinate-semialdehyde dehydrogenase (NAD(+)) (EC 1.2.1.24); succinate-semialdehyde dehydrogenase [NAD(P)(+)] (EC 1.2.1.16). Genes: ALDH5A1 (A0A8C6XYN1)
  succinate semialdehyde + NAD(+) + H2O = succinate + NADH + 2 H(+) [RHEA:13217]

Pathway: 4-aminobutanoate degradation (amino-acid degradation) in Naja naja.
